L-kynurenine degradation in Nothobranchius furzeri

Class: Amino-acid degradation. Proteins placed by automatic annotation (unreviewed entries).

Sub-pathway: kynurenate from L-kynurenine
Step 1 of 2: kynurenine--oxoglutarate transaminase (EC 2.6.1.7); cysteine-S-conjugate beta-lyase (EC 4.4.1.13); kynurenine--glyoxylate transaminase (EC 2.6.1.63). Genes: KYAT3 (A0A8C6PCB4)
  L-kynurenine + 2-oxoglutarate = kynurenate + L-glutamate + H2O [RHEA:65560]
  an S-substituted L-cysteine + H2O = a thiol + pyruvate + NH4(+) [RHEA:18121]
  L-kynurenine + glyoxylate = kynurenate + glycine + H2O [RHEA:65896]
  3-hydroxy-L-kynurenine + glyoxylate = xanthurenate + glycine + H2O [RHEA:65900]
